Protein biosynthesis > organelle machinery > plastidial ribosome > small ribosomal subunit proteome > component psRPS10
Ceratophyllum demersum, MapMan bin assignment (PLAZA 5.0)

Identifier: 17.7.2.2.10
Parent bin: Protein biosynthesis > organelle machinery > plastidial ribosome > small ribosomal subunit proteome

Genes assigned to this bin (1):
- CDE10G1086
